# Porphyrin metabolism - Leucobacter allii
KEGG pathway lall00860
Organism: Leucobacter allii (Prokaryotes > Bacteria > Actinomycetota > Leucobacter)
Genes are placed on KEGG's reference pathway by orthology. The organism may not use every step.
Class: Metabolism > Metabolism of cofactors and vitamins

Porphyrins are a group of chemical compounds with the backbone ring structure consisting of four linked pyrrole units. Metal complexes of porphyrins, as well as those of corrinoids with the one-carbon shorter ring structure, play important biological roles. They include iron-containing heme, magnesium-containing chlorophyll, nickel-containing coenzyme F430 and cobalt-containing cobamide (such as vitamin B12 coenzyme) as shown in this map.

Heme biosynthesis, bacteria, glutamyl-tRNA => coproporphyrin III => heme (module M00926, complete in this genome)
(1) L-Glutamyl-tRNA(Glu) => (S)-4-Amino-5-oxopentanoate. L-Glutamyl-tRNA(Glu) + NADPH + H+ <=> (S)-4-Amino-5-oxopentanoate + tRNA(Glu) + NADP+ (R04109, EC 1.2.1.70). Catalysed by glutamyl-tRNA reductase: MUN78_12645.
(2) (S)-4-Amino-5-oxopentanoate => 5-Aminolevulinate. 5-Aminolevulinate <=> (S)-4-Amino-5-oxopentanoate (R02272, EC 5.4.3.8). Catalysed by glutamate-1-semialdehyde 2,1-aminomutase: MUN78_12285, MUN78_12610.
(3) 5-Aminolevulinate => Porphobilinogen. 2 5-Aminolevulinate <=> Porphobilinogen + 2 H2O (R00036, EC 4.2.1.24). Catalysed by porphobilinogen synthase: hemB (MUN78_12615).
(4) Porphobilinogen => Hydroxymethylbilane. 4 Porphobilinogen + H2O <=> Hydroxymethylbilane + 4 Ammonia (R00084, EC 2.5.1.61). Catalysed by hydroxymethylbilane synthase: hemC (MUN78_12625).
(5) Hydroxymethylbilane => Uroporphyrinogen III. Hydroxymethylbilane <=> Uroporphyrinogen III + H2O (R03165, EC 4.2.1.75). Catalysed by uroporphyrinogen-III synthase: MUN78_00030.
(6) Uroporphyrinogen III => Coproporphyrinogen III. Uroporphyrinogen III <=> Coproporphyrinogen III + 4 CO2 (R03197, EC 4.1.1.37). Catalysed by uroporphyrinogen decarboxylase: hemE (MUN78_12640).
(7) Coproporphyrinogen III => Coproporphyrin III. Coproporphyrinogen III + 3 Oxygen <=> Coproporphyrin III + 3 Hydrogen peroxide (R04178, EC 1.3.3.15). Catalysed by protoporphyrinogen/coproporphyrinogen III oxidase: MUN78_12630.
(8) Coproporphyrin III => Fe-coproporphyrin III. Fe-coproporphyrin III + 2 H+ <=> Coproporphyrin III + Fe2+ (R11329, EC 4.99.1.9). Catalysed by protoporphyrin/coproporphyrin ferrochelatase: MUN78_07520.
(9) Fe-coproporphyrin III => Heme. Fe-coproporphyrin III + 2 Hydrogen peroxide <=> Heme + 2 CO2 + 4 H2O (R11522, EC 1.3.98.5). Catalysed by hydrogen peroxide-dependent heme synthase: MUN78_07515.

Heme biosynthesis, plants and bacteria, glutamate => heme (module M00121, partly present)
(1) L-Glutamate => L-Glutamyl-tRNA(Glu). tRNA(Glu) + L-Glutamate + ATP <=> L-Glutamyl-tRNA(Glu) + Diphosphate + AMP (R05578, EC 6.1.1.17). Catalysed by glutamyl-tRNA synthetase: gluQRS (MUN78_06180).
(2) L-Glutamyl-tRNA(Glu) => (S)-4-Amino-5-oxopentanoate. Reaction R04109 (MUN78_12645), as in step 1 of module M00926.
(3) (S)-4-Amino-5-oxopentanoate => 5-Aminolevulinate. Reaction R02272 (MUN78_12285, MUN78_12610), as in step 2 of module M00926.
(4) 5-Aminolevulinate => Porphobilinogen. Reaction R00036 (hemB), as in step 3 of module M00926.
(5) Porphobilinogen => Hydroxymethylbilane. Reaction R00084 (hemC), as in step 4 of module M00926.
(6) Hydroxymethylbilane => Uroporphyrinogen III. Reaction R03165 (MUN78_00030), as in step 5 of module M00926.
(7) Uroporphyrinogen III => Coproporphyrinogen III. Reaction R03197 (hemE), as in step 6 of module M00926.
(8) Coproporphyrinogen III => Protoporphyrinogen IX. Reaction R03220 or R06895. No gene is listed for this step.
(9) Protoporphyrinogen IX => Protoporphyrin. Protoporphyrinogen IX + 3 Oxygen <=> Protoporphyrin + 3 Hydrogen peroxide (R03222, EC 1.3.3.4). Catalysed by protoporphyrinogen/coproporphyrinogen III oxidase: MUN78_12630.
(10) Protoporphyrin => Heme. Protoporphyrin + Fe2+ <=> Heme + 2 H+ (R00310, EC 4.98.1.1). Catalysed by protoporphyrin/coproporphyrin ferrochelatase: MUN78_07520.

Further reactions
  Uroporphyrinogen I => Coproporphyrinogen I. Uroporphyrinogen I <=> Coproporphyrinogen I + 4 CO2 (R04972, EC 4.1.1.37). Catalysed by uroporphyrinogen decarboxylase: hemE.
  Heme => Heme O. Heme + H2O + trans,trans-Farnesyl diphosphate <=> Heme O + Diphosphate (R07411, EC 2.5.1.141). Catalysed by heme o synthase: MUN78_06605.
  Heme O => Heme A. Heme O + H2O + 2 Acceptor <=> Heme A + 2 Reduced acceptor (R07412, EC 1.17.99.9). Catalysed by heme a synthase: MUN78_06600.
  Heme => Biliverdin + Fe2+. Heme + 6 Reduced ferredoxin + 3 Oxygen + 6 H+ <=> Biliverdin + Fe2+ + CO + 6 Oxidized ferredoxin + 3 H2O (R11579, EC 1.14.15.20). Catalysed by heme oxygenase (biliverdin-producing, ferredoxin): MUN78_01545.

Modules complete in this genome
  Heme biosynthesis, bacteria, glutamyl-tRNA => coproporphyrin III => heme (M00926)
